Glutathione biosynthesis in Arabis alpina

Class: Sulfur metabolism. Proteins placed by automatic annotation (unreviewed entries).

Sub-pathway: glutathione from L-cysteine and L-glutamate
Step 1 of 2: glutamate--cysteine ligase (EC 6.3.2.2). Genes: AALP_Aa6g029500 (A0A087GLR1)
  L-cysteine + L-glutamate + ATP = gamma-L-glutamyl-L-cysteine + ADP + phosphate + H(+) [RHEA:13285]
Step 2 of 2: glutathione synthase (EC 6.3.2.3). Genes: AALP_Aa8g253600 (A0A087G9C0)
  gamma-L-glutamyl-L-cysteine + glycine + ATP = glutathione + ADP + phosphate + H(+) [RHEA:13557]
